Protoheme biosynthesis in Pseudooceanicola atlanticus

Class: Porphyrin-containing compound metabolism. Proteins placed by automatic annotation (unreviewed entries).

Sub-pathway: protoheme from protoporphyrin-IX
Step 1 of 1: protoporphyrin ferrochelatase (EC 4.98.1.1); coproporphyrin ferrochelatase (EC 4.99.1.9). Genes: hemH (ATO9_07850, A0A0A0EHR2)
  heme b + 2 H(+) = protoporphyrin IX + Fe(2+) [RHEA:22584]
  Fe-coproporphyrin III + 2 H(+) = coproporphyrin III + Fe(2+) [RHEA:49572]
